Phospholipid metabolism in Taibaiella lutea

Class: Lipid metabolism. Proteins placed by automatic annotation (unreviewed entries).

Member: acyl phosphate:glycerol-3-phosphate acyltransferase (EC 2.3.1.275). Genes: plsY (F0919_02995, A0A5M6CNM8)
  an acyl phosphate + sn-glycerol 3-phosphate = a 1-acyl-sn-glycero-3-phosphate + phosphate [RHEA:34075]
Member: phosphate acyltransferase (EC 2.3.1.274). Genes: plsX (F0919_04980, A0A5M6CV06)
  a fatty acyl-[ACP] + phosphate = an acyl phosphate + holo-[ACP] [RHEA:42292]
